# Solute transport > porins > voltage-gated anion channel (VDAC)

Organism: Zea mays
Source: MapMan bin assignment (MapMan store resource 537)

Genes assigned to this bin (11):
- LOC541796 (voltage-dependent anion channel protein 2)
- LOC542412 (porin)
- LOC100281372 (outer mitochondrial membrane protein porin)
- LOC100285974 (outer mitochondrial membrane protein porin)
- LOC100273703 (outer plastidial membrane protein porin)
- LOC100282730 (outer mitochondrial membrane protein porin)
- Zm00001d027578
- LOC100281095 (outer mitochondrial membrane protein porin)
- LOC103639463 (mitochondrial outer membrane protein porin 5)
- LOC541795 (voltage-dependent anion channel protein1b)
- LOC100282722 (outer mitochondrial membrane protein porin)

Identifier: 24.4.1
Parent bin: Solute transport > porins
